Organism: Gossypium hirsutum
Source: MapMan bin assignment (PLAZA 5.0)

Genes assigned to this bin (14):
Gohir.A02G015700, Gohir.A05G174700, Gohir.A07G086400, Gohir.A07G189500, Gohir.A08G049600, Gohir.A09G208900, Gohir.A11G132400, Gohir.D02G017100, Gohir.D05G177600, Gohir.D07G091500, Gohir.D07G195600, Gohir.D08G059700, Gohir.D09G202350, Gohir.D11G138500

MapMan bin: Multi-process regulation > Rop-GTPase regulatory system > guanine nucleotide dissociation inhibitor (RopGDI)
Identifier: 27.4.4
Parent bin: Multi-process regulation > Rop-GTPase regulatory system
